Pathway: Ribosome - Paraburkholderia xenovorans LB400
KEGG pathway bxb03010
Organism: Paraburkholderia xenovorans LB400 (Prokaryotes > Bacteria > Betaproteobacteria > Paraburkholderia)
Derived from the reference map by orthology, which does not show that the pathway is active here.
Class: Genetic Information Processing > Translation

Genes
  rpsA (DR64_3143): ribosomal protein S1 [K02945]
  rpsB (DR64_3847): ribosomal protein S2 [K02967]
  rpsC (DR64_2490): ribosomal protein S3 [K02982]
  rpsD (DR64_2509): ribosomal protein S4 [K02986]
  rpsE (DR64_2501): ribosomal protein S5 [K02988]
  rpsF (DR64_148): ribosomal protein S6 [K02990]
  rpsG (DR64_2480): ribosomal protein S7 [K02992]
  DR64_2498: ribosomal S8 family protein [K02994]
  DR64_2776: ribosomal S9/S16 family protein [K02996]
  rpsJ (DR64_2483): ribosomal protein S10 [K02946]
  rpsK (DR64_2508): 30S ribosomal protein S11 [K02948]
  rpsL (DR64_2479): ribosomal protein S12 [K02950]
  rpsM (DR64_2507): 30S ribosomal protein S13 [K02952]
  DR64_2497: ribosomal S14p/S29e family protein [K02954]
  rpsO (DR64_922): ribosomal protein S15 [K02956]
  rpsP (DR64_3167): ribosomal protein S16 [K02959]
  rpsQ (DR64_2493): 30S ribosomal protein S17 [K02961]
  rpsR (DR64_146): ribosomal protein S18 [K02963]
  rpsS (DR64_2488): ribosomal protein S19 [K02965]
  rpsT (DR64_2927): ribosomal protein S20 [K02968]
  rpsU (DR64_2280): ribosomal protein S21 [K02970]
  rpsU (DR64_5152): ribosomal protein S21 [K02970]
  rplA (DR64_2473): ribosomal protein L1 [K02863]
  rplB (DR64_2487): ribosomal protein L2 [K02886]
  rplC (DR64_2484): 50S ribosomal protein L3 [K02906]
  rplD (DR64_2485): 50S ribosomal protein L4 [K02926]
  DR64_2496: ribosomal L5 family protein [K02931]
  rplF (DR64_2499): ribosomal protein L6 [K02933]
  rplL (DR64_2475): ribosomal protein L7/L12 [K02935]
  rplI (DR64_145): ribosomal protein L9 [K02939]
  DR64_2474: ribosomal L10 family protein [K02864]
  rplK (DR64_2472): ribosomal protein L11 [K02867]
  rplM (DR64_2775): ribosomal protein L13 [K02871]
  rplN (DR64_2494): ribosomal protein L14 [K02874]
  rplO (DR64_2503): ribosomal protein L15 [K02876]
  rplP (DR64_2491): ribosomal protein L16 [K02878]
  rplQ (DR64_2511): ribosomal protein L17 [K02879]
  rplR (DR64_2500): ribosomal protein L18 [K02881]
  rplS (DR64_3171): ribosomal protein L19 [K02884]
  rplT (DR64_3536): ribosomal protein L20 [K02887]
  rplU (DR64_2684): ribosomal protein L21 [K02888]
  rplV (DR64_2489): ribosomal protein L22 [K02890]
  rplW (DR64_2486): 50S ribosomal protein L23 [K02892]
  rplX (DR64_2495): ribosomal protein L24 [K02895]
  DR64_1811: ribosomal protein L25, Ctc-form [K02897]
  rpmA (DR64_2685): ribosomal protein L27 [K02899]
  rpmB (DR64_2982): ribosomal protein L28 [K02902]
  rpmC (DR64_2492): ribosomal protein L29 [K02904]
  rpmD (DR64_2502): ribosomal protein L30 [K02907]
  rpmE (DR64_71): ribosomal protein L31 [K02909]
  rpmF (DR64_3233): ribosomal protein L32 [K02911]
  rpmG (DR64_2981): ribosomal protein L33 [K02913]
  rpmH (DR64_2135): ribosomal protein L34 [K02914]
  rpmI (DR64_3535): ribosomal protein L35 [K02916]
  rpmJ (DR64_2506): ribosomal protein L36 [K02919]
  DR64_2460: 16S ribosomal RNA [K01977]
  DR64_2643: 16S ribosomal RNA [K01977]
  DR64_4900: 16S ribosomal RNA [K01977]
  DR64_6950: 16S ribosomal RNA [K01977]
  DR64_7177: 16S ribosomal RNA [K01977]
  DR64_873: 16S ribosomal RNA [K01977]
  DR64_2463: 23S ribosomal RNA [K01980]
  DR64_2646: 23S ribosomal RNA [K01980]
  DR64_4897: 23S ribosomal RNA [K01980]
  DR64_7174: 23S ribosomal RNA [K01980]
  DR64_6947: 23S ribosomal RNA [K01980]
  DR64_870: 23S ribosomal RNA [K01980]
  DR64_2464: 5S ribosomal RNA [K01985]
  DR64_2647: 5S ribosomal RNA [K01985]
  DR64_7173: 5S ribosomal RNA [K01985]
  DR64_6946: 5S ribosomal RNA [K01985]
  DR64_4896: 5S ribosomal RNA [K01985]
  DR64_869: 5S ribosomal RNA [K01985]
